Organism: Kalanchoe laxiflora
Source: PlantRegMap
Method: promoter scan with the factor's binding motif, no further support

Genes with the motif in their promoter (310):
Kaladp0001s0070, Kaladp0001s0110, Kaladp0001s0169, Kaladp0002s0094, Kaladp0003s0011, Kaladp0003s0041, Kaladp0003s0042, Kaladp0003s0050, Kaladp0004s0011, Kaladp0004s0012, Kaladp0004s0013, Kaladp0005s0072, Kaladp0006s0094, Kaladp0007s0079, Kaladp0007s0084, Kaladp0008s0030, Kaladp0008s0031, Kaladp0008s0410, Kaladp0008s0618, Kaladp0008s0630, Kaladp0008s0650, Kaladp0008s0670, Kaladp0008s0681, Kaladp0008s0682, Kaladp0008s0770,
Kaladp0008s0817, Kaladp0009s0027, Kaladp0011s0042, Kaladp0011s0114, Kaladp0011s0123, Kaladp0011s0127, Kaladp0011s0205, Kaladp0011s0219, Kaladp0011s0234, Kaladp0011s0298, Kaladp0011s0365, Kaladp0011s0404, Kaladp0011s0431, Kaladp0011s0590, Kaladp0011s0636, Kaladp0011s0653, Kaladp0011s0690, Kaladp0011s1005, Kaladp0011s1007, Kaladp0011s1082, Kaladp0011s1133, Kaladp0011s1162, Kaladp0011s1167, Kaladp0011s1240, Kaladp0011s1251,
Kaladp0015s0019, Kaladp0015s0034, Kaladp0015s0042, Kaladp0015s0053, Kaladp0015s0114, Kaladp0016s0258, Kaladp0016s0346, Kaladp0018s0080, Kaladp0018s0109, Kaladp0018s0226, Kaladp0018s0259, Kaladp0019s0019, Kaladp0019s0026, Kaladp0019s0131, Kaladp0020s0071, Kaladp0020s0103, Kaladp0021s0010, Kaladp0021s0103, Kaladp0023s0046, Kaladp0024s0018, Kaladp0024s0106, Kaladp0024s0108, Kaladp0024s0144, Kaladp0024s0181, Kaladp0024s0409,
Kaladp0024s0474, Kaladp0024s0550, Kaladp0024s0627, Kaladp0024s0888, Kaladp0024s0948, Kaladp0026s0053, Kaladp0026s0099, Kaladp0026s0107, Kaladp0026s0123, Kaladp0027s0011, Kaladp0028s0030, Kaladp0028s0090, Kaladp0029s0118, Kaladp0029s0124, Kaladp0029s0153, Kaladp0030s0083, Kaladp0030s0107, Kaladp0032s0003, Kaladp0032s0078, Kaladp0032s0086, Kaladp0032s0103, Kaladp0032s0206, Kaladp0033s0028, Kaladp0033s0331, Kaladp0033s0334,
Kaladp0034s0067, Kaladp0034s0090, Kaladp0034s0131, Kaladp0036s0068, Kaladp0036s0084, Kaladp0036s0192, Kaladp0037s0003, Kaladp0037s0087, Kaladp0037s0107, Kaladp0037s0165, Kaladp0037s0323, Kaladp0038s0032, Kaladp0039s0067, Kaladp0039s0097, Kaladp0039s0140, Kaladp0039s0177, Kaladp0039s0210, Kaladp0039s0348, Kaladp0039s0356, Kaladp0039s0463, Kaladp0039s0521, Kaladp0039s0566, Kaladp0039s0585, Kaladp0039s0610, Kaladp0040s0075,
Kaladp0040s0338, Kaladp0040s0532, Kaladp0040s0618, Kaladp0040s0633, Kaladp0043s0109, Kaladp0043s0220, Kaladp0044s0032, Kaladp0044s0081, Kaladp0045s0084, Kaladp0045s0266, Kaladp0045s0313, Kaladp0046s0058, Kaladp0046s0307, Kaladp0047s0177, Kaladp0047s0188, Kaladp0047s0213, Kaladp0048s0026, Kaladp0048s0038, Kaladp0048s0337, Kaladp0048s0440, Kaladp0048s0492, Kaladp0048s0635, Kaladp0048s0638, Kaladp0048s0681, Kaladp0048s0714,
Kaladp0048s0821, Kaladp0048s0829, Kaladp0048s0956, Kaladp0050s0309, Kaladp0053s0016, Kaladp0053s0267, Kaladp0053s0397, Kaladp0053s0597, Kaladp0053s0641, Kaladp0055s0022, Kaladp0055s0035, Kaladp0055s0098, Kaladp0055s0108, Kaladp0055s0183, Kaladp0055s0358, Kaladp0056s0029, Kaladp0058s0109, Kaladp0058s0190, Kaladp0058s0251, Kaladp0058s0324, Kaladp0058s0516, Kaladp0058s0543, Kaladp0058s0582, Kaladp0058s0653, Kaladp0059s0019,
Kaladp0059s0028, Kaladp0059s0109, Kaladp0059s0206, Kaladp0059s0323, Kaladp0060s0368, Kaladp0060s0424, Kaladp0060s0448, Kaladp0060s0451, Kaladp0061s0060, Kaladp0062s0119, Kaladp0062s0134, Kaladp0062s0164, Kaladp0062s0174, Kaladp0063s0017, Kaladp0063s0060, Kaladp0064s0137, Kaladp0065s0012, Kaladp0065s0016, Kaladp0065s0051, Kaladp0066s0047, Kaladp0066s0048, Kaladp0067s0121, Kaladp0067s0214, Kaladp0067s0264, Kaladp0068s0062,
Kaladp0068s0163, Kaladp0068s0177, Kaladp0068s0190, Kaladp0069s0061, Kaladp0070s0008, Kaladp0070s0105, Kaladp0070s0168, Kaladp0071s0021, Kaladp0071s0059, Kaladp0071s0061, Kaladp0071s0103, Kaladp0071s0206, Kaladp0071s0440, Kaladp0071s0469, Kaladp0072s0045, Kaladp0072s0051, Kaladp0073s0078, Kaladp0073s0086, Kaladp0074s0047, Kaladp0075s0031, Kaladp0076s0014, Kaladp0076s0019, Kaladp0076s0114, Kaladp0076s0175, Kaladp0076s0269,
Kaladp0076s0296, Kaladp0076s0320, Kaladp0079s0086, Kaladp0080s0070, Kaladp0080s0138, Kaladp0081s0097, Kaladp0081s0159, Kaladp0082s0022, Kaladp0082s0095, Kaladp0082s0102, Kaladp0082s0181, Kaladp0083s0025, Kaladp0083s0038, Kaladp0085s0145, Kaladp0087s0020, Kaladp0087s0029, Kaladp0088s0048, Kaladp0088s0083, Kaladp0089s0068, Kaladp0090s0060, Kaladp0091s0186, Kaladp0092s0042, Kaladp0092s0185, Kaladp0094s0026, Kaladp0095s0193,
Kaladp0095s0255, Kaladp0095s0274, Kaladp0095s0296, Kaladp0095s0313, Kaladp0095s0350, Kaladp0095s0355, Kaladp0095s0492, Kaladp0095s0553, Kaladp0095s0653, Kaladp0095s0745, Kaladp0095s0746, Kaladp0096s0006, Kaladp0096s0126, Kaladp0098s0144, Kaladp0099s0041, Kaladp0099s0067, Kaladp0101s0258, Kaladp0101s0260, Kaladp0102s0101, Kaladp0114s0006, Kaladp0114s0008, Kaladp0163s0001, Kaladp0168s0011, Kaladp0186s0001, Kaladp0192s0004,
Kaladp0192s0024, Kaladp0208s0017, Kaladp0210s0003, Kaladp0213s0001, Kaladp0278s0003, Kaladp0384s0001, Kaladp0393s0011, Kaladp0395s0003, Kaladp0437s0002, Kaladp0476s0018, Kaladp0496s0004, Kaladp0515s0192, Kaladp0517s0006, Kaladp0658s0001, Kaladp0666s0008, Kaladp0666s0023, Kaladp0666s0032, Kaladp0674s0099, Kaladp0747s0019, Kaladp0757s0002, Kaladp0779s0005, Kaladp0808s0032, Kaladp0809s0072, Kaladp0840s0022, Kaladp0840s0023,
Kaladp0843s0002, Kaladp0844s0013, Kaladp0867s0050, Kaladp0902s0011, Kaladp0912s0001, Kaladp0921s0012, Kaladp0955s0017, Kaladp1221s0017, Kaladp1280s0001, Kaladp1324s0025

Regulon: Kaladp0048s0343 targets
